Vitamin B2 metabolism in Fructobacillus durionis DSM 19113
Subsystem of AGORA2 Fructobacillus durionis DSM 19113, a genome-scale metabolic model of Fructobacillus durionis DSM 19113, version 2.01. It holds 5 reactions and 4 genes.

1. 3,4-Dihydroxy-2-butanone-4-phosphate synthase, EC 4.1.99.12
   D-ribulose 5-phosphate(2-) → 3,4-dihydroxy-2-butanone 4-phosphate + Formate + H+  (cytosol)
   Genes: BMZ93_RS05705 and BMZ93_RS05705
   MetaNetX MNXR26412

2. GTP cyclohydrolase II, EC 3.5.4.25
   GTP + 3 H2O → 2,5-Diamino-6-hydroxy-4-(5-phosphoribosylamino)-pyrimidine + Formate + 2 H+ + Diphosphate  (cytosol)
   Genes: BMZ93_RS05705
   MetaNetX MNXR2835

3. GTP diphosphokinase, EC 2.7.6.5
   ATP + GTP → AMP + Guanosine 3-diphosphate 5-triphosphate + H+  (cytosol)
   Genes: BMZ93_RS02525 or BMZ93_RS00810
   MetaNetX MNXR69192

4. Riboflavin Kinase, EC 2.7.1.26
   ATP + Riboflavin → ADP + FMN + H+  (cytosol)
   Genes: BMZ93_RS02435 and BMZ93_RS02435
   KEGG R00549; MetaNetX MNXR103429

5. FMN Adenylyltransferase, EC 2.7.7.2
   ATP + FMN + H+ → FAD + Diphosphate  (cytosol)
   Genes: BMZ93_RS02435 and BMZ93_RS02435
   Rhea 17240; KEGG R00161; MetaNetX MNXR95501